Hydrogen sulfide biosynthesis in Paenibacillus algorifonticola

Class: Sulfur metabolism. Proteins placed by automatic annotation (unreviewed entries).

Sub-pathway: sulfite from sulfate
Step 1 of 3: sulfate adenylyltransferase (EC 2.7.7.4). Genes: sat (SAMN04487969_1309, A0A1I2I7G4)
  sulfate + ATP + H(+) = adenosine 5'-phosphosulfate + diphosphate [RHEA:18133]
Step 2 of 3: adenylyl-sulfate kinase (EC 2.7.1.25). Genes: cysC (SAMN04487969_103177, A0A1I2B6K6), cysC (SAMN04487969_12663, A0A1I2HU94)
  adenosine 5'-phosphosulfate + ATP = 3'-phosphoadenylyl sulfate + ADP + H(+) [RHEA:24152]

Sub-pathway: hydrogen sulfide from sulfite (NADPH route)
Step 1 of 1: assimilatory sulfite reductase (NADPH) (EC 1.8.1.2). Genes: cysI (SAMN04487969_104247, A0A1I2C2Z7)
  hydrogen sulfide + 3 NADP(+) + 3 H2O = sulfite + 3 NADPH + 4 H(+) [RHEA:13801]
